Corynebacterium-Pseudopelargi (paromita98/RECONSTRUCTION-OF-GENOME-SCALE-METABOLIC-MODEL): salicin biosynthesis
Organism: Corynebacterium pseudopelargi
14 reactions and 6 genes.

1. 4-hydroxybenzaldehyde:NAD+ oxidoreductase, EC 1.2.1.28
   H2O + NAD + p-Hydroxybenzaldehyde <-> 2 H+ + NADH + 4-Hydroxybenzoate  (cytosol)
   Genes: NZ_CP033898_1_1733882_1732407 or NZ_CP033898_1_1740714_1742144

2. Aromatic alcohol:NAD+ oxidoreductase, EC 1.1.1.90
   NAD + Phenylcarbinol <-> H+ + NADH + Benzaldehyde  (cytosol)

3. Benzaldehyde:NAD+ oxidoreductase, EC 1.2.1.29
   H2O + NAD + Benzaldehyde <-> 2 H+ + NADH + Benzoate  (cytosol)
   Genes: NZ_CP033898_1_149872_148388 or NZ_CP033898_1_1668525_1667101 or NZ_CP033898_1_1733882_1732407 or NZ_CP033898_1_1740702_1742135 or NZ_CP033898_1_743720_742254

4. cyclohexanol:NAD+ oxidoreductase, EC 1.1.1.90
   H+ + NADH + Cyclohexanone <-> NAD + Hexalin  (cytosol)

5. Phenylethylalcohol:NAD+ oxidoreductase, EC 1.1.1.90
   NAD + 2-phenylethanol <-> H+ + NADH + alpha-Tolualdehyde  (cytosol)

6. 4-Hydroxyphenylethanol:NAD+ oxidoreductase, EC 1.1.1.90
   NAD + Tyrosol <-> H+ + NADH + 4-Hydroxyphenylacetaldehyde  (cytosol)

7. p-Cumic alcohol:NAD+ oxidoreductase, EC 1.1.1.90
   NAD + p-Cumic alcohol <-> H+ + NADH + Cuminaldehyde  (cytosol)

8. 4-Methylbenzyl alcohol:NAD+ oxidoreductase, EC 1.1.1.90
   NAD + 4-Tolylcarbinol <-> H+ + NADH + p-Tolualdehyde  (cytosol)

9. p-Methylbenzaldehyde:NADP+ oxidoreductase, EC 1.2.1.28
   H2O + NADP + p-Tolualdehyde <-> 2 H+ + NADPH + Toluate  (cytosol)
   Genes: NZ_CP033898_1_1668525_1667101

10. Benzyl alcohol dehydrogenase, EC 1.1.1.90
   NAD + 3-methylbenzylalcohol <-> H+ + NADH + m-Tolualdehyde  (cytosol)

11. rxn03935, EC 1.2.1.28
   H2O + NADP + m-Tolualdehyde <-> 2 H+ + NADPH + m-toluate  (cytosol)
   Genes: NZ_CP033898_1_1668525_1667101

12. rxn03650, EC 1.1.1.90
   NAD + 2-Methylbenzyl alcohol <-> H+ + NADH + o-Tolualdehyde  (cytosol)

13. rxn03934, EC 1.2.1.28
   H2O + NADP + o-Tolualdehyde <-> 2 H+ + NADPH + o-Toluate  (cytosol)
   Genes: NZ_CP033898_1_1668525_1667101

14. 3-hydroxybenzaldehyde:NAD+ oxidoreductase, EC 1.2.1.28
   H2O + NAD + 3-Hydroxybenzaldehyde <-> 2 H+ + NADH + 3-Hydroxybenzoate  (cytosol)
   Genes: NZ_CP033898_1_1733882_1732407 or NZ_CP033898_1_1740714_1742144